Iron-sulfur cluster biosynthesis in Granulicella tundricola MP5ACTX9

Class: Cofactor biosynthesis. Proteins placed by automatic annotation (unreviewed entries).

Member: cysteine desulfurase (EC 2.8.1.7). Genes: iscS (AciX9_3685, E8WVS7)
  (sulfur carrier)-H + L-cysteine = (sulfur carrier)-SH + L-alanine [RHEA:43892]
